Organism: Mus musculus

Inferred computationally, by protein orthology, from the curated human pathway; names of forms and residue numbers follow that pathway's proteins.

Steps (the source gives no order; links and order are inferred where one step's product is used by another):

Step 1. CDK4:CCND1 phosphorylates SPOP
Reaction: ATP + SPOP => Spop + ADP
Takes place in: cytosol
Catalyst: CDK4:CCND1, cyclin-dependent protein serine/threonine kinase activity (active unit: CDK4) (EC 2.7.11.22)
Where:
  CDK4:CCND1 = complex of Ccnd1, CDK4
Evidence (PubMed): 29160310
Next: step 2

Step 2. p-S6-SPOP binds YWHAG
Reaction: Spop + Ywhag => p-S6-SPOP:YWHAG
Takes place in: cytosol
Where:
  p-S6-SPOP:YWHAG = complex of Spop, Ywhag
Evidence (PubMed): 29160310
Next: step 4

Step 3. CK2 phosphorylates CD274
Reaction: CD274 [endoplasmic reticulum membrane] + ATP [cytosol] => ADP [cytosol] + phospho-Cd274 {O-phospho-L-threonine at 285, O-phospho-L-threonine at 290} [endoplasmic reticulum membrane]
Catalyst: CK2 [cytosol], protein serine/threonine kinase activity (EC 2.7.11.-)
Where:
  CK2 = complex of Csnk2a2, 2 CSNK2B, Csnk2a1
Evidence (PubMed): 35385574
Next: step 4

Step 4. SPOP:CUL3:RBX1 binds to CD274
Reaction: SPOP:CUL3:RBX1 [cytosol] + CD274 [endoplasmic reticulum membrane] => SPOP:CUL3:RBX1:CD274 [cytosol]
Inhibitors (-): p-S6-SPOP:YWHAG [cytosol] | phospho-Cd274 {O-phospho-L-threonine at 285, O-phospho-L-threonine at 290} [endoplasmic reticulum membrane]
Where:
  SPOP:CUL3:RBX1 = complex of 2 CUL3, 2 RBX1, SPOP dimer
  SPOP dimer = complex of 2 SPOP
  SPOP:CUL3:RBX1:CD274 = complex of SPOP:CUL3:RBX1, CD274
Evidence (PubMed): 29160310, 35385574, 36198437
Next: step 5

Step 5. CD274 ubiquitination by SPOP:CUL3:RBX1 complex
Reaction: SPOP:CUL3:RBX1:CD274 + 3 ubiquitin => polyUb-PDL1:SPOP:CUL3:RBX1
Takes place in: cytosol
Catalyst: SPOP:CUL3:RBX1:CD274, ubiquitin protein ligase activity (active unit: SPOP:CUL3:RBX1) (EC 2.3.2.-)
Where:
  ubiquitin = any of Ubiquitin (Uba52), Ubiquitin (Ubb 1), Ubiquitin (Pps27a) (Rps27a), Rps27a(77-152), Ubiquitin (Ubc 1), Ubiquitin (Ubc 2), Ubiquitin (Ubc 3), Ubiquitin related 1 (Ubc r1), Ubiquitin (Ubc 4), Ubiquitin (Ubc 5), Ubiquitin (Ubc 6), Ubiquitin (Ubc 7), Ubiquitin (Ubc 8)
  polyUb-PDL1:SPOP:CUL3:RBX1 = complex of SPOP:CUL3:RBX1:CD274, ubiquitin
Evidence (PubMed): 29160310, 36198437
Next: step 6

Step 6. SPOP-mediated degradation of CD274 by 26S Proteosome
Reaction: polyUb-PDL1:SPOP:CUL3:RBX1 => SPOP:CUL3:RBX1 + 3 ubiquitin
Takes place in: cytosol
Catalyst: 26S proteasome, endopeptidase activity
Where:
  26S proteasome = complex of 19S regulatory particle, 20S core particle
  19S regulatory particle = complex of 19S RP base, 19S RP lid
  19S RP base = complex of Adrm1, PSMC2:PSMC1:PSMD2, Psmd1, Psmc4:Psmc5, PSMC3:PSMC6
  PSMC2:PSMC1:PSMD2 = complex of Psmd2, PSMC2:PSMC1
  PSMC2:PSMC1 = complex of Psmc1, PSMC2
  Psmc4:Psmc5 = complex of Psmc4, Psmc5
  PSMC3:PSMC6 = complex of PSMC3, Psmc6
  19S RP lid = complex of PSMD8, 19S RP lid particle 2
  19S RP lid particle 2 = complex of 19S RP Lid Module 1, 19S RP lid particle 3
  19S RP Lid Module 1 = complex of PSMD7:PSMD12:PSMD13:PSMD14, Psmd11
  PSMD7:PSMD12:PSMD13:PSMD14 = complex of Psmd14, Psmd12, Psmd13, PSMD7
  19S RP lid particle 3 = complex of PSMD3, Ghost homologue of SEM1, Psmd6
  20S core particle = complex of 2 20S CP outer ring, 2 20S CP inner ring
  20S CP outer ring = complex of Psma3, Psma2, Psma1, Psma6, Psma4, Psma5, PSMA7
  20S CP inner ring = complex of PSMB1, Psmb4, PSMB5, Psmb7, PSMB6, Psmb2, Psmb3
Evidence (PubMed): 29160310, 36198437
Next: step 4

Genes (45): Adrm1, Ccnd1, Cd274, Cdk4, Csnk2a1, Csnk2a2, Csnk2b, Cul3, Psma1, Psma2, Psma3, Psma4, Psma5, Psma6, Psma7, Psmb1, Psmb2, Psmb3, Psmb4, Psmb5, Psmb6, Psmb7, Psmc1, Psmc2, Psmc3, Psmc4, Psmc5, Psmc6, Psmd1, Psmd11, Psmd12, Psmd13, Psmd14, Psmd2, Psmd3, Psmd6, Psmd7, Psmd8, Rbx1, Rps27a, Spop, Uba52, Ubb, Ubc, Ywhag

Name of the pathway: SPOP-mediated proteasomal degradation of PD-L1(CD274)
Reactome R-MMU-9929491

Part of: Regulation of PD-L1(CD274) Post-translational modification

Evidence (PubMed): 29160310